L-serine biosynthesis in Chitinophaga ginsengisegetis

Class: Amino-acid biosynthesis. Proteins placed by automatic annotation (unreviewed entries).

Sub-pathway: L-serine from 3-phospho-D-glycerate
Step 1 of 3: phosphoglycerate dehydrogenase (EC 1.1.1.95); 2-oxoglutarate reductase (EC 1.1.1.399). Genes: SAMN05660461_0005 (A0A1T5N269)
  (2R)-3-phosphoglycerate + NAD(+) = 3-phosphooxypyruvate + NADH + H(+) [RHEA:12641]
  (R)-2-hydroxyglutarate + NAD(+) = 2-oxoglutarate + NADH + H(+) [RHEA:49612]
Step 2 of 3: phosphoserine transaminase (EC 2.6.1.52). Genes: serC (SAMN05660461_3796, A0A1T5P4P8)
  O-phospho-L-serine + 2-oxoglutarate = 3-phosphooxypyruvate + L-glutamate [RHEA:14329]
  4-(phosphooxy)-L-threonine + 2-oxoglutarate = (R)-3-hydroxy-2-oxo-4-phosphooxybutanoate + L-glutamate [RHEA:16573]
